# Pentose phosphate pathway - Blautia luti
KEGG pathway blui00030
Organism: Blautia luti (Prokaryotes > Bacteria > Clostridia > Blautia)
Genes are placed on KEGG's reference pathway by orthology. The organism may not use every step.
Only part of this genome's gene assignments is listed here.
Class: Metabolism > Carbohydrate metabolism

The pentose phosphate pathway is a process of glucose turnover that produces NADPH as reducing equivalents and pentoses as essential parts of nucleotides. There are two different phases in the pathway. One is irreversible oxidative phase in which glucose-6P is converted to ribulose-5P by oxidative decarboxylation, and NADPH is generated. The other is reversible non-oxidative phase in which phosphorylated sugars are interconverted to generate xylulose-5P, ribulose-5P, and ribose-5P. Phosphoribosyl pyrophosphate (PRPP) formed from ribose-5P is an activated compound used in the biosynthesis of histidine and purine/pyrimidine nucleotides. This pathway map also shows the Entner-Doudoroff pathway where 6-P-gluconate is dehydrated and then cleaved into pyruvate and glyceraldehyde-3P.

## Pentose phosphate pathway, non-oxidative phase, fructose-6P => ribose-5P (module M00007, complete in this genome)
1. D-Fructose 6-phosphate + D-Glyceraldehyde 3-phosphate <=> D-Erythrose 4-phosphate + D-Xylulose 5-phosphate (R01067, EC 2.2.1.1). Catalysed by transketolase: Blut17040_03060, Blut17040_03070.
2. D-Erythrose 4-phosphate + D-Fructose 6-phosphate <=> Sedoheptulose 7-phosphate + D-Glyceraldehyde 3-phosphate. Sedoheptulose 7-phosphate + D-Glyceraldehyde 3-phosphate <=> D-Erythrose 4-phosphate + D-Fructose 6-phosphate (R08575, EC 2.2.1.2). Catalysed by transaldolase: fsa (Blut17040_03050).
3. Sedoheptulose 7-phosphate + D-Glyceraldehyde 3-phosphate <=> D-Ribose 5-phosphate + D-Xylulose 5-phosphate (R01641, EC 2.2.1.1). Catalysed by transketolase: Blut17040_03060, Blut17040_03070.
4. D-Xylulose 5-phosphate <=> D-Ribulose 5-phosphate. D-Ribulose 5-phosphate <=> D-Xylulose 5-phosphate (R01529, EC 5.1.3.1). Catalysed by ribulose-phosphate 3-epimerase: rpe (Blut17040_27750).
5. D-Ribulose 5-phosphate <=> D-Ribose 5-phosphate. D-Ribose 5-phosphate <=> D-Ribulose 5-phosphate (R01056, EC 5.3.1.6). Catalysed by ribose 5-phosphate isomerase B: rpiB (Blut17040_06490).

## Pentose phosphate pathway (Pentose phosphate cycle) (module M00004, partly present)
1. beta-D-Glucose 6-phosphate => D-Glucono-1,5-lactone 6-phosphate. Reaction R02736 or R10907.
2. D-Glucono-1,5-lactone 6-phosphate => 6-Phospho-D-gluconate. D-Glucono-1,5-lactone 6-phosphate + H2O <=> 6-Phospho-D-gluconate (R02035, EC 3.1.1.31). Catalysed by 6-phosphogluconolactonase: Blut17040_11670.
3. 6-Phospho-D-gluconate => D-Ribulose 5-phosphate. Reaction R01528 or R10221.
4. D-Ribulose 5-phosphate <=> D-Xylulose 5-phosphate. Reaction R01529 (rpe), as in step 4 of module M00007.
5. From the product of step 3: D-Ribulose 5-phosphate <=> D-Ribose 5-phosphate. Reaction R01056 (rpiB), as in step 5 of module M00007.
6. D-Ribose 5-phosphate + D-Xylulose 5-phosphate <=> Sedoheptulose 7-phosphate + D-Glyceraldehyde 3-phosphate. Reaction R01641 (Blut17040_03060, Blut17040_03070), as in step 3 of module M00007.
7. Sedoheptulose 7-phosphate + D-Glyceraldehyde 3-phosphate <=> D-Erythrose 4-phosphate + D-Fructose 6-phosphate. Reaction R08575 (fsa), as in step 2 of module M00007.
8. D-Erythrose 4-phosphate + D-Xylulose 5-phosphate <=> D-Fructose 6-phosphate + D-Glyceraldehyde 3-phosphate. Reaction R01067 (Blut17040_03060, Blut17040_03070), as in step 1 of module M00007.
9. D-Fructose 6-phosphate <=> alpha-D-Glucose 6-phosphate. alpha-D-Glucose 6-phosphate <=> D-Fructose 6-phosphate (R13199, EC 5.3.1.9). Catalysed by glucose-6-phosphate isomerase: Blut17040_31070.
10. alpha-D-Glucose 6-phosphate <=> beta-D-Glucose 6-phosphate (R02739, EC 5.3.1.9). Catalysed by glucose-6-phosphate isomerase: Blut17040_31070.

## Formaldehyde assimilation, ribulose monophosphate pathway (module M00345, partly present)
1. D-Ribulose 5-phosphate + Formaldehyde <=> D-arabino-Hex-3-ulose 6-phosphate. Reaction R05338.
2. D-arabino-Hex-3-ulose 6-phosphate <=> D-Fructose 6-phosphate. Reaction R05339.
3. D-Fructose 6-phosphate => D-Fructose 1,6-bisphosphate. ATP + D-Fructose 6-phosphate <=> ADP + D-Fructose 1,6-bisphosphate (R00756, EC 2.7.1.11). Catalysed by 6-phosphofructokinase 1: pfkA (Blut17040_00930); ATP-dependent phosphofructokinase / diphosphate-dependent phosphofructokinase: Blut17040_03000, Blut17040_06140, Blut17040_20340.
4. D-Fructose 1,6-bisphosphate <=> D-Glyceraldehyde 3-phosphate. D-Fructose 1,6-bisphosphate <=> Glycerone phosphate + D-Glyceraldehyde 3-phosphate (R01068, EC 4.1.2.13). Catalysed by fructose-bisphosphate aldolase, class II: fba (Blut17040_06630).

## Further reactions
* D-Ribose 5-phosphate <=> 5-Phospho-alpha-D-ribose 1-diphosphate. ATP + D-Ribose 5-phosphate <=> AMP + 5-Phospho-alpha-D-ribose 1-diphosphate (R01049, EC 2.7.6.1). Catalysed by ribose-phosphate pyrophosphokinase: Blut17040_02870, Blut17040_19340.
* D-Xylulose 5-phosphate => D-Glyceraldehyde 3-phosphate. D-Xylulose 5-phosphate + Orthophosphate <=> Acetyl phosphate + D-Glyceraldehyde 3-phosphate + H2O (R01621, EC 4.1.2.9). Catalysed by xylulose-5-phosphate/fructose-6-phosphate phosphoketolase: Blut17040_08290.
* D-Fructose 6-phosphate <=> D-Fructose 1,6-bisphosphate. Diphosphate + D-Fructose 6-phosphate <=> Orthophosphate + D-Fructose 1,6-bisphosphate (R00764, EC 2.7.1.90). Catalysed by ATP-dependent phosphofructokinase / diphosphate-dependent phosphofructokinase: Blut17040_03000, Blut17040_06140, Blut17040_20340.
* D-Fructose 1,6-bisphosphate => D-Fructose 6-phosphate. D-Fructose 1,6-bisphosphate + H2O <=> D-Fructose 6-phosphate + Orthophosphate (R00762, EC 3.1.3.11). Catalysed by fructose-1,6-bisphosphatase III: Blut17040_07240.
* alpha-D-Glucose 6-phosphate <=> beta-D-Fructose 6-phosphate (R02740, EC 5.3.1.9). Catalysed by glucose-6-phosphate isomerase: Blut17040_31070.
* D-Ribose <=> D-Ribose 5-phosphate. ATP + D-Ribose <=> ADP + D-Ribose 5-phosphate (R01051, EC 2.7.1.15). Catalysed by ribokinase: Blut17040_09720, rbsK (Blut17040_15140).
* alpha-D-Ribose 1-phosphate <=> D-Ribose 5-phosphate (R01057, EC 5.4.2.2, 5.4.2.7). Catalysed by phosphoglucomutase: Blut17040_01130, Blut17040_02250; phosphopentomutase: deoB (Blut17040_23090).
* 2-Deoxy-D-ribose 1-phosphate <=> 2-Deoxy-D-ribose 5-phosphate (R02749, EC 5.4.2.7). Catalysed by phosphopentomutase: deoB.
* Deoxyribose <=> 2-Deoxy-D-ribose 5-phosphate. 2-Deoxy-D-ribose 5-phosphate + ADP <=> Deoxyribose + ATP (R02750, EC 2.7.1.15). Catalysed by ribokinase: Blut17040_09720, rbsK.

## Modules complete in this genome
* PRPP biosynthesis, ribose-5P => PRPP (M00005)
* Pentose phosphate pathway, non-oxidative phase, fructose-6P => ribose-5P (M00007)
